Organism: Barnesiella viscericola DSM 18177. Proteins placed by automatic annotation (unreviewed entries).

Sub-pathway: L-threonine from L-aspartate
Step 1 of 5: aspartate kinase (EC 2.7.2.4). Genes: BARVI_01305 (W0ELR4)
  L-aspartate + ATP = 4-phospho-L-aspartate + ADP [RHEA:23776]
Step 1 of 5: aspartate kinase (EC 2.7.2.4); homoserine dehydrogenase (EC 1.1.1.3). Genes: BARVI_06030 (W0ET92)
  L-aspartate + ATP = 4-phospho-L-aspartate + ADP [RHEA:23776]
  L-homoserine + NAD(+) = L-aspartate 4-semialdehyde + NADH + H(+) [RHEA:15757]
  L-homoserine + NADP(+) = L-aspartate 4-semialdehyde + NADPH + H(+) [RHEA:15761]
Step 2 of 5: aspartate-semialdehyde dehydrogenase (EC 1.2.1.11). Genes: asd (BARVI_08115, W0EPQ2)
  L-aspartate 4-semialdehyde + phosphate + NADP(+) = 4-phospho-L-aspartate + NADPH + H(+) [RHEA:24284]
Step 5 of 5: threonine synthase (EC 4.2.3.1). Genes: BARVI_06020 (W0ENQ4)
  O-phospho-L-homoserine + H2O = L-threonine + phosphate [RHEA:10840]

Pathway: L-threonine biosynthesis (amino-acid biosynthesis) in Barnesiella viscericola DSM 18177.
